Viral life cycle - HIV-1 - Dermatophilus congolensis
KEGG pathway dco03250
Organism: Dermatophilus congolensis (Prokaryotes > Bacteria > Actinomycetota > Dermatophilus)
Genes are placed on KEGG's reference pathway by orthology. The organism may not use every step.
Class: Genetic Information Processing > Information processing in viruses

## Genes
cypB_1 (SAMEA4475696_0422): Peptidyl-prolyl cis-trans isomerase [K03767; EC 5.2.1.8]
